Clusters of the STRING functional association network
Organism: Aegilops tauschii

Biotin metabolism, and Vitamin B5 (pantothenate) metabolism: A0A452XF03 (Uncharacterized protein); A0A452XTB2 (ACPS domain-containing protein); A0A452XXW4 (Uncharacterized protein); A0A452YCJ6 (Uncharacterized protein); A0A452YZN9 (Acyl carrier protein); A0A453A094 (AMP-binding domain-containing protein); A0A453ADW2 (Uncharacterized protein); A0A453AUS5 (PKS_KS domain-containing protein); A0A453AUU7 (PKS_KS domain-containing protein); A0A453BU58 (3-oxoacyl-[acyl-carrier-protein] reductase); A0A453C2G9 (3-oxoacyl-[acyl-carrier-protein] synthase); A0A453CI66 (FabA domain-containing protein); A0A453D928 (Uncharacterized protein); A0A453DUC9 (Uncharacterized protein); A0A453EYJ4 (Hydrolase_4 domain-containing protein); A0A453HQL2 (ACPS domain-containing protein); A0A453HYH6 (PKS_KS domain-containing protein); A0A453I004 (Acyl carrier protein); A0A453IA10 (PKS_AT domain-containing protein); A0A453J202 (Uncharacterized protein); A0A453JEN5 (Uncharacterized protein); A0A453JNU5 (Uncharacterized protein); A0A453KIZ6 (Uncharacterized protein); A0A453LT11 (Uncharacterized protein); A0A453M6V9 (3-oxoacyl-[acyl-carrier-protein] reductase); A0A453MCF2 (Uncharacterized protein); A0A453MKW0 (Acyl carrier protein); A0A453MR88 (3-oxoacyl-[acyl-carrier-protein] reductase); A0A453NLL2 (3-oxoacyl-[acyl-carrier-protein] synthase); A0A453QE87 (Uncharacterized protein); A0A453QYV0 (Uncharacterized protein); A0A453R1P3 (PKS_KS domain-containing protein); A0A453R524 (Uncharacterized protein); A0A453SGU9 (CASP-like protein)
Biotin metabolism, and 4-phosphopantetheinyl transferase domain superfamily: A0A452XF03 (Uncharacterized protein); A0A452YCJ6 (Uncharacterized protein); A0A453ADW2 (Uncharacterized protein); A0A453AUS5 (PKS_KS domain-containing protein); A0A453AUU7 (PKS_KS domain-containing protein); A0A453BU58 (3-oxoacyl-[acyl-carrier-protein] reductase); A0A453C2G9 (3-oxoacyl-[acyl-carrier-protein] synthase); A0A453CI66 (FabA domain-containing protein); A0A453D928 (Uncharacterized protein); A0A453DUC9 (Uncharacterized protein); A0A453HQL2 (ACPS domain-containing protein); A0A453HYH6 (PKS_KS domain-containing protein); A0A453I004 (Acyl carrier protein); A0A453IA10 (PKS_AT domain-containing protein); A0A453J202 (Uncharacterized protein); A0A453JNU5 (Uncharacterized protein); A0A453KIZ6 (Uncharacterized protein); A0A453LT11 (Uncharacterized protein); A0A453M6V9 (3-oxoacyl-[acyl-carrier-protein] reductase); A0A453MCF2 (Uncharacterized protein); A0A453MKW0 (Acyl carrier protein); A0A453MR88 (3-oxoacyl-[acyl-carrier-protein] reductase); A0A453NLL2 (3-oxoacyl-[acyl-carrier-protein] synthase); A0A453QYV0 (Uncharacterized protein); A0A453R1P3 (PKS_KS domain-containing protein); A0A453R524 (Uncharacterized protein); A0A453SGU9 (CASP-like protein)
Biotin metabolism, and 4-phosphopantetheinyl transferase domain: A0A452YCJ6 (Uncharacterized protein); A0A453ADW2 (Uncharacterized protein); A0A453AUS5 (PKS_KS domain-containing protein); A0A453AUU7 (PKS_KS domain-containing protein); A0A453BU58 (3-oxoacyl-[acyl-carrier-protein] reductase); A0A453CI66 (FabA domain-containing protein); A0A453D928 (Uncharacterized protein); A0A453HQL2 (ACPS domain-containing protein); A0A453HYH6 (PKS_KS domain-containing protein); A0A453I004 (Acyl carrier protein); A0A453IA10 (PKS_AT domain-containing protein); A0A453J202 (Uncharacterized protein); A0A453JNU5 (Uncharacterized protein); A0A453KIZ6 (Uncharacterized protein); A0A453LT11 (Uncharacterized protein); A0A453M6V9 (3-oxoacyl-[acyl-carrier-protein] reductase); A0A453MCF2 (Uncharacterized protein); A0A453MR88 (3-oxoacyl-[acyl-carrier-protein] reductase); A0A453NLL2 (3-oxoacyl-[acyl-carrier-protein] synthase); A0A453QYV0 (Uncharacterized protein); A0A453R1P3 (PKS_KS domain-containing protein); A0A453SGU9 (CASP-like protein)
Biotin metabolism, and 4-phosphopantetheinyl transferase domain: A0A453ADW2 (Uncharacterized protein); A0A453AUS5 (PKS_KS domain-containing protein); A0A453BU58 (3-oxoacyl-[acyl-carrier-protein] reductase); A0A453CI66 (FabA domain-containing protein); A0A453D928 (Uncharacterized protein); A0A453HQL2 (ACPS domain-containing protein); A0A453HYH6 (PKS_KS domain-containing protein); A0A453I004 (Acyl carrier protein); A0A453IA10 (PKS_AT domain-containing protein); A0A453J202 (Uncharacterized protein); A0A453KIZ6 (Uncharacterized protein); A0A453LT11 (Uncharacterized protein); A0A453M6V9 (3-oxoacyl-[acyl-carrier-protein] reductase); A0A453MCF2 (Uncharacterized protein); A0A453QYV0 (Uncharacterized protein); A0A453R1P3 (PKS_KS domain-containing protein)
Mixed, incl. 3-oxoacyl-[acyl-carrier-protein] synthase activity, and ChREBP activates metabolic gene expression: A0A453ADW2 (Uncharacterized protein); A0A453BU58 (3-oxoacyl-[acyl-carrier-protein] reductase); A0A453D928 (Uncharacterized protein); A0A453HQL2 (ACPS domain-containing protein); A0A453HYH6 (PKS_KS domain-containing protein); A0A453I004 (Acyl carrier protein); A0A453IA10 (PKS_AT domain-containing protein); A0A453LT11 (Uncharacterized protein); A0A453MCF2 (Uncharacterized protein); A0A453QYV0 (Uncharacterized protein); A0A453R1P3 (PKS_KS domain-containing protein)
3-oxoacyl-[acyl-carrier-protein] synthase activity, and Carnitine metabolism: A0A453D928 (Uncharacterized protein); A0A453HYH6 (PKS_KS domain-containing protein); A0A453I004 (Acyl carrier protein); A0A453IA10 (PKS_AT domain-containing protein); A0A453MCF2 (Uncharacterized protein); A0A453R1P3 (PKS_KS domain-containing protein)
Mixed, incl. Enoyl-[acyl-carrier-protein] reductase (NADH), and 3-hydroxydecanoyl-[acyl-carrier-protein] dehydratase activity: A0A453AUS5 (PKS_KS domain-containing protein); A0A453CI66 (FabA domain-containing protein); A0A453J202 (Uncharacterized protein); A0A453KIZ6 (Uncharacterized protein); A0A453M6V9 (3-oxoacyl-[acyl-carrier-protein] reductase)
3-oxoacyl-[acyl-carrier-protein] synthase 2, and 3-hydroxydecanoyl-[acyl-carrier-protein] dehydratase activity: A0A453AUU7 (PKS_KS domain-containing protein); A0A453JNU5 (Uncharacterized protein); A0A453MR88 (3-oxoacyl-[acyl-carrier-protein] reductase); A0A453NLL2 (3-oxoacyl-[acyl-carrier-protein] synthase); A0A453SGU9 (CASP-like protein)
Mixed, incl. 4-phosphopantetheinyl transferase domain superfamily, and Acyl carrier protein, chloroplastic: A0A452XF03 (Uncharacterized protein); A0A453C2G9 (3-oxoacyl-[acyl-carrier-protein] synthase); A0A453DUC9 (Uncharacterized protein); A0A453MKW0 (Acyl carrier protein); A0A453R524 (Uncharacterized protein)
Mixed, incl. ACP-like superfamily, and Polyketide metabolic process: A0A452XTB2 (ACPS domain-containing protein); A0A452XXW4 (Uncharacterized protein); A0A452YZN9 (Acyl carrier protein); A0A453A094 (AMP-binding domain-containing protein); A0A453EYJ4 (Hydrolase_4 domain-containing protein); A0A453JEN5 (Uncharacterized protein); A0A453QE87 (Uncharacterized protein)
Phosphopantetheine binding, and Medium-chain fatty acid-CoA ligase activity: A0A453G6L9 (AB hydrolase-1 domain-containing protein); A0A453GK48 (AMP-binding domain-containing protein); A0A453GNN7 (AMP-binding domain-containing protein); A0A453K1T1 (Acyl carrier protein); A0A453S092 (Uncharacterized protein)
Mixed, incl. Male sterility protein, and ChREBP activates metabolic gene expression: A0A453DF83 (Uncharacterized protein); A0A453DPQ4 (Fatty acyl-CoA reductase); A0A453J0G1 (Uncharacterized protein); A0A453K7C6 (Uncharacterized protein); A0A453RDQ2 (Uncharacterized protein)
Wax biosynthesis, and ChREBP activates metabolic gene expression: A0A452XDU7 (Uncharacterized protein); A0A452XI93 (Fatty acyl-CoA reductase); A0A452XMS1 (Uncharacterized protein); A0A453B7C3 (Fatty acyl-CoA reductase); A0A453DF85 (Uncharacterized protein); A0A453DF89 (Uncharacterized protein); A0A453DK48 (Uncharacterized protein); A0A453I0I2 (Fatty acyl-CoA reductase); A0A453IV65 (Fatty acyl-CoA reductase); A0A453L4Y4 (Uncharacterized protein); A0A453LRN5 (Uncharacterized protein); A0A453QIU7 (Fatty acyl-CoA reductase); A0A453QM79 (Fatty acyl-CoA reductase); A0A453QPX6 (Uncharacterized protein); A0A453SI71 (Fatty acyl-CoA reductase); A0A453T7X4 (Uncharacterized protein)
Wax biosynthesis, and Chalcone/stilbene synthase, active site: A0A452XDU7 (Uncharacterized protein); A0A452XI93 (Fatty acyl-CoA reductase); A0A452XMS1 (Uncharacterized protein); A0A453B7C3 (Fatty acyl-CoA reductase); A0A453DF85 (Uncharacterized protein); A0A453DK48 (Uncharacterized protein); A0A453IV65 (Fatty acyl-CoA reductase); A0A453QIU7 (Fatty acyl-CoA reductase); A0A453QPX6 (Uncharacterized protein); A0A453SI71 (Fatty acyl-CoA reductase); A0A453T7X4 (Uncharacterized protein)
Wax biosynthesis, and Chalcone/stilbene synthase, active site: A0A452XI93 (Fatty acyl-CoA reductase); A0A452XMS1 (Uncharacterized protein); A0A453B7C3 (Fatty acyl-CoA reductase); A0A453DF85 (Uncharacterized protein); A0A453QPX6 (Uncharacterized protein); A0A453SI71 (Fatty acyl-CoA reductase)
Wax biosynthesis, and Chalcone/stilbene synthase, active site: A0A452XDU7 (Uncharacterized protein); A0A453DK48 (Uncharacterized protein); A0A453IV65 (Fatty acyl-CoA reductase); A0A453QIU7 (Fatty acyl-CoA reductase); A0A453T7X4 (Uncharacterized protein)
3-Oxoacyl-[acyl-carrier-protein (ACP)] synthase III, and Wax biosynthesis: A0A453DF89 (Uncharacterized protein); A0A453I0I2 (Fatty acyl-CoA reductase); A0A453L4Y4 (Uncharacterized protein); A0A453LRN5 (Uncharacterized protein); A0A453QM79 (Fatty acyl-CoA reductase)
Mixed, incl. Aldehyde dehydrogenase (NAD+) activity, and Fumarylacetoacetase-like, C-terminal: A0A452XGJ4 (Aldedh domain-containing protein); A0A452Y393 (Uncharacterized protein); A0A452YLV4 (PAP_fibrillin domain-containing protein); A0A452YPA1 (Uncharacterized protein); A0A452YRI2 (Uncharacterized protein); A0A452YTS4 (Proline dehydrogenase); A0A452Z4Y9 (AB hydrolase-1 domain-containing protein); A0A452ZP04 (Aldedh domain-containing protein); A0A452ZQ66 (AB hydrolase-1 domain-containing protein); A0A453AMX4 (AB hydrolase-1 domain-containing protein); A0A453B243 (AB hydrolase-1 domain-containing protein); A0A453BYZ8 (FAD_binding_3 domain-containing protein); A0A453DK57 (Uncharacterized protein); A0A453DSB7 (Aldedh domain-containing protein); A0A453EC32 (Uncharacterized protein); A0A453EDS1 (Uncharacterized protein); A0A453ETQ9 (Abhydro_lipase domain-containing protein); A0A453FZJ6 (AB hydrolase-1 domain-containing protein); A0A453GBH1 (AB hydrolase-1 domain-containing protein); A0A453GM96 (Pyrroline-5-carboxylate reductase); A0A453HE36 (FAA_hydrolase domain-containing protein); A0A453HIZ5 (Aldehyde dehydrogenase); A0A453HT02 (Uncharacterized protein); A0A453ICH2 (Uncharacterized protein); A0A453IST8 (FAD_binding_3 domain-containing protein); A0A453IWJ6 (AB hydrolase-1 domain-containing protein); A0A453IX12 (AB hydrolase-1 domain-containing protein); A0A453KUC2 (Aldedh domain-containing protein); A0A453LMA7 (Protein kinase domain-containing protein); A0A453M5F4 (Uncharacterized protein); A0A453M5K9 (Uncharacterized protein); A0A453MBS4 (FAA_hydrolase domain-containing protein); A0A453ML10 (Aldedh domain-containing protein); A0A453NM78 (Fumarylacetoacetase); A0A453P6L8 (Aldehyde dehydrogenase); A0A453PDC0 (AB hydrolase-1 domain-containing protein); A0A453PYN7 (Aldedh domain-containing protein); A0A453T3D3 (Uncharacterized protein)
Mixed, incl. Aldehyde dehydrogenase (NAD+) activity, and Fumarylacetoacetase-like, C-terminal: A0A452XGJ4 (Aldedh domain-containing protein); A0A452Y393 (Uncharacterized protein); A0A452YLV4 (PAP_fibrillin domain-containing protein); A0A452Z4Y9 (AB hydrolase-1 domain-containing protein); A0A452ZQ66 (AB hydrolase-1 domain-containing protein); A0A453AMX4 (AB hydrolase-1 domain-containing protein); A0A453B243 (AB hydrolase-1 domain-containing protein); A0A453BYZ8 (FAD_binding_3 domain-containing protein); A0A453DK57 (Uncharacterized protein); A0A453DSB7 (Aldedh domain-containing protein); A0A453EC32 (Uncharacterized protein); A0A453EDS1 (Uncharacterized protein); A0A453ETQ9 (Abhydro_lipase domain-containing protein); A0A453FZJ6 (AB hydrolase-1 domain-containing protein); A0A453HE36 (FAA_hydrolase domain-containing protein); A0A453HIZ5 (Aldehyde dehydrogenase); A0A453HT02 (Uncharacterized protein); A0A453ICH2 (Uncharacterized protein); A0A453IST8 (FAD_binding_3 domain-containing protein); A0A453IWJ6 (AB hydrolase-1 domain-containing protein); A0A453KUC2 (Aldedh domain-containing protein); A0A453LMA7 (Protein kinase domain-containing protein); A0A453M5F4 (Uncharacterized protein); A0A453MBS4 (FAA_hydrolase domain-containing protein); A0A453ML10 (Aldedh domain-containing protein); A0A453NM78 (Fumarylacetoacetase); A0A453P6L8 (Aldehyde dehydrogenase); A0A453PDC0 (AB hydrolase-1 domain-containing protein); A0A453T3D3 (Uncharacterized protein)
Mixed, incl. Aldehyde dehydrogenase (NAD+) activity, and Fumarylacetoacetase-like, C-terminal: A0A452XGJ4 (Aldedh domain-containing protein); A0A452Y393 (Uncharacterized protein); A0A452YLV4 (PAP_fibrillin domain-containing protein); A0A452Z4Y9 (AB hydrolase-1 domain-containing protein); A0A452ZQ66 (AB hydrolase-1 domain-containing protein); A0A453BYZ8 (FAD_binding_3 domain-containing protein); A0A453DSB7 (Aldedh domain-containing protein); A0A453EC32 (Uncharacterized protein); A0A453ETQ9 (Abhydro_lipase domain-containing protein); A0A453FZJ6 (AB hydrolase-1 domain-containing protein); A0A453HE36 (FAA_hydrolase domain-containing protein); A0A453HIZ5 (Aldehyde dehydrogenase); A0A453ICH2 (Uncharacterized protein); A0A453IST8 (FAD_binding_3 domain-containing protein); A0A453KUC2 (Aldedh domain-containing protein); A0A453MBS4 (FAA_hydrolase domain-containing protein); A0A453ML10 (Aldedh domain-containing protein); A0A453NM78 (Fumarylacetoacetase); A0A453P6L8 (Aldehyde dehydrogenase); A0A453T3D3 (Uncharacterized protein)
Mixed, incl. glyceraldehyde-3-phosphate dehydrogenase (NAD+) (non-phosphorylating) activity, and Fumarylacetoacetase-like, C-terminal: A0A452Y393 (Uncharacterized protein); A0A452Z4Y9 (AB hydrolase-1 domain-containing protein); A0A453BYZ8 (FAD_binding_3 domain-containing protein); A0A453DSB7 (Aldedh domain-containing protein); A0A453FZJ6 (AB hydrolase-1 domain-containing protein); A0A453HE36 (FAA_hydrolase domain-containing protein); A0A453HIZ5 (Aldehyde dehydrogenase); A0A453ICH2 (Uncharacterized protein); A0A453KUC2 (Aldedh domain-containing protein); A0A453NM78 (Fumarylacetoacetase); A0A453P6L8 (Aldehyde dehydrogenase); A0A453T3D3 (Uncharacterized protein)
Fumarylacetoacetase-like, C-terminal, and 3-chloroallyl aldehyde dehydrogenase activity: A0A452Z4Y9 (AB hydrolase-1 domain-containing protein); A0A453BYZ8 (FAD_binding_3 domain-containing protein); A0A453HE36 (FAA_hydrolase domain-containing protein); A0A453HIZ5 (Aldehyde dehydrogenase); A0A453NM78 (Fumarylacetoacetase)
Mixed, incl. Glyoxalase I, and Alpha/beta hydrolase family: A0A453AMX4 (AB hydrolase-1 domain-containing protein); A0A453B243 (AB hydrolase-1 domain-containing protein); A0A453DK57 (Uncharacterized protein); A0A453EDS1 (Uncharacterized protein); A0A453M5F4 (Uncharacterized protein); A0A453PDC0 (AB hydrolase-1 domain-containing protein)
Mixed, incl. Proline catabolic process, and Pyrroline-5-carboxylate reductase, catalytic, N-terminal: A0A452YPA1 (Uncharacterized protein); A0A452YRI2 (Uncharacterized protein); A0A452YTS4 (Proline dehydrogenase); A0A452ZP04 (Aldedh domain-containing protein); A0A453GM96 (Pyrroline-5-carboxylate reductase); A0A453M5K9 (Uncharacterized protein); A0A453PYN7 (Aldedh domain-containing protein)
Mixed, incl. Nicotinamidase activity, and Glucose transmembrane transport: A0A452XGF5 (Isochorismatase domain-containing protein); A0A452Y8I9 (Uncharacterized protein); A0A452ZJH8 (Proline iminopeptidase); A0A453CH18 (Patatin); A0A453E317 (AB hydrolase-1 domain-containing protein); A0A453GG41 (Uncharacterized protein); A0A453HUI0 (Isochorismatase domain-containing protein); A0A453L4R7 (Uncharacterized protein); A0A453L796 (Uncharacterized protein); A0A453LMR3 (AB hydrolase-1 domain-containing protein); A0A453PD69 (Uncharacterized protein); A0A453RJR5 (Uncharacterized protein)
Mixed, incl. Peptidase S33, and Isochorismatase-like: A0A452XGF5 (Isochorismatase domain-containing protein); A0A452ZJH8 (Proline iminopeptidase); A0A453CH18 (Patatin); A0A453E317 (AB hydrolase-1 domain-containing protein); A0A453L4R7 (Uncharacterized protein)
Mixed, incl. Oxidoreductase Oye-like, and Chlorophyllide a oxygenase [overall] activity: A0A452XD18 (Oxidored_FMN domain-containing protein); A0A452XDJ5 (Oxidored_FMN domain-containing protein); A0A452XDZ3 (Oxidored_FMN domain-containing protein); A0A452XJN1 (Oxidored_FMN domain-containing protein); A0A452XJN8 (Oxidored_FMN domain-containing protein); A0A452XLD1 (Cellulase domain-containing protein); A0A452Y1M7 (Phenylalanine ammonia-lyase); A0A452ZUF1 (2Fe-2S ferredoxin-type domain-containing protein); A0A453AD91 (Uncharacterized protein); A0A453ADA1 (Uncharacterized protein); A0A453AKG9 (Uncharacterized protein); A0A453AKK6 (Uncharacterized protein); A0A453AKL5 (Uncharacterized protein); A0A453B2G1 (FAS1 domain-containing protein); A0A453BX45 (Uncharacterized protein); A0A453C1Y9 (Oxidored_FMN domain-containing protein); A0A453C249 (Oxidored_FMN domain-containing protein); A0A453C316 (Uncharacterized protein); A0A453C8Y1 (Uncharacterized protein); A0A453CAY0 (FAS1 domain-containing protein); A0A453G613 (Uncharacterized protein); A0A453GY53 (Uncharacterized protein); A0A453GZR8 (Ferredoxin); A0A453GZY5 (Pyr_redox_2 domain-containing protein); A0A453H964 (Uncharacterized protein); A0A453HGK4 (Rieske domain-containing protein); A0A453HIL3 (Uncharacterized protein); A0A453HK29 (Uncharacterized protein); A0A453J0A8 (Rieske domain-containing protein); A0A453J2L9 (Uncharacterized protein); A0A453J7N7 (Oxidored_FMN domain-containing protein); A0A453J7T8 (Uncharacterized protein); A0A453J7U8 (Uncharacterized protein); A0A453LYY6 (Pyr_redox_2 domain-containing protein); A0A453M5Q3 (Rieske domain-containing protein); A0A453M5V1 (Uncharacterized protein); A0A453MDL6 (Ferredoxin); A0A453PGH9 (FAS1 domain-containing protein); A0A453PNN6 (Oxidored_FMN domain-containing protein); A0A453PRG6 (Uncharacterized protein); A0A453PVA8 (Rieske domain-containing protein); A0A453QW20 (Rieske domain-containing protein); A0A453R401 (Oxidored_FMN domain-containing protein); A0A453R428 (Oxidored_FMN domain-containing protein); A0A453RJQ4 (Uncharacterized protein); A0A453RYE8 (Pyr_redox_2 domain-containing protein); A0A453SN39 (Oxidored_FMN domain-containing protein); A0A453T933 (Oxidored_FMN domain-containing protein); A0A453T973 (Oxidored_FMN domain-containing protein)
Mixed, incl. Oxidoreductase Oye-like, and Chlorophyllide a oxygenase [overall] activity: A0A452XD18 (Oxidored_FMN domain-containing protein); A0A452XDZ3 (Oxidored_FMN domain-containing protein); A0A452XJN1 (Oxidored_FMN domain-containing protein); A0A452XLD1 (Cellulase domain-containing protein); A0A452Y1M7 (Phenylalanine ammonia-lyase); A0A452ZUF1 (2Fe-2S ferredoxin-type domain-containing protein); A0A453AD91 (Uncharacterized protein); A0A453ADA1 (Uncharacterized protein); A0A453AKG9 (Uncharacterized protein); A0A453AKK6 (Uncharacterized protein); A0A453AKL5 (Uncharacterized protein); A0A453B2G1 (FAS1 domain-containing protein); A0A453C1Y9 (Oxidored_FMN domain-containing protein); A0A453C316 (Uncharacterized protein); A0A453C8Y1 (Uncharacterized protein); A0A453CAY0 (FAS1 domain-containing protein); A0A453GY53 (Uncharacterized protein); A0A453GZR8 (Ferredoxin); A0A453GZY5 (Pyr_redox_2 domain-containing protein); A0A453H964 (Uncharacterized protein); A0A453HGK4 (Rieske domain-containing protein); A0A453HIL3 (Uncharacterized protein); A0A453HK29 (Uncharacterized protein); A0A453J0A8 (Rieske domain-containing protein); A0A453J2L9 (Uncharacterized protein); A0A453J7N7 (Oxidored_FMN domain-containing protein); A0A453J7T8 (Uncharacterized protein); A0A453J7U8 (Uncharacterized protein); A0A453LYY6 (Pyr_redox_2 domain-containing protein); A0A453M5Q3 (Rieske domain-containing protein); A0A453M5V1 (Uncharacterized protein); A0A453MDL6 (Ferredoxin); A0A453PGH9 (FAS1 domain-containing protein); A0A453PNN6 (Oxidored_FMN domain-containing protein); A0A453PRG6 (Uncharacterized protein); A0A453PVA8 (Rieske domain-containing protein); A0A453QW20 (Rieske domain-containing protein); A0A453R401 (Oxidored_FMN domain-containing protein); A0A453R428 (Oxidored_FMN domain-containing protein); A0A453RYE8 (Pyr_redox_2 domain-containing protein); A0A453SN39 (Oxidored_FMN domain-containing protein); A0A453T933 (Oxidored_FMN domain-containing protein); A0A453T973 (Oxidored_FMN domain-containing protein)
Mixed, incl. Chlorophyllide a oxygenase [overall] activity, and Oxidoreductase Oye-like: A0A452XDZ3 (Oxidored_FMN domain-containing protein); A0A452XJN1 (Oxidored_FMN domain-containing protein); A0A452XLD1 (Cellulase domain-containing protein); A0A452ZUF1 (2Fe-2S ferredoxin-type domain-containing protein); A0A453AD91 (Uncharacterized protein); A0A453ADA1 (Uncharacterized protein); A0A453AKG9 (Uncharacterized protein); A0A453AKK6 (Uncharacterized protein); A0A453B2G1 (FAS1 domain-containing protein); A0A453C316 (Uncharacterized protein); A0A453C8Y1 (Uncharacterized protein); A0A453CAY0 (FAS1 domain-containing protein); A0A453GY53 (Uncharacterized protein); A0A453GZR8 (Ferredoxin); A0A453GZY5 (Pyr_redox_2 domain-containing protein); A0A453H964 (Uncharacterized protein); A0A453HGK4 (Rieske domain-containing protein); A0A453HIL3 (Uncharacterized protein); A0A453HK29 (Uncharacterized protein); A0A453J0A8 (Rieske domain-containing protein); A0A453J7T8 (Uncharacterized protein); A0A453J7U8 (Uncharacterized protein); A0A453LYY6 (Pyr_redox_2 domain-containing protein); A0A453M5Q3 (Rieske domain-containing protein); A0A453M5V1 (Uncharacterized protein); A0A453MDL6 (Ferredoxin); A0A453PGH9 (FAS1 domain-containing protein); A0A453PVA8 (Rieske domain-containing protein); A0A453QW20 (Rieske domain-containing protein); A0A453R401 (Oxidored_FMN domain-containing protein); A0A453R428 (Oxidored_FMN domain-containing protein); A0A453RYE8 (Pyr_redox_2 domain-containing protein); A0A453T973 (Oxidored_FMN domain-containing protein)
Mixed, incl. Chlorophyllide a oxygenase [overall] activity, and Monodehydroascorbate reductase (NADH) activity: A0A452XDZ3 (Oxidored_FMN domain-containing protein); A0A452XLD1 (Cellulase domain-containing protein); A0A452ZUF1 (2Fe-2S ferredoxin-type domain-containing protein); A0A453AD91 (Uncharacterized protein); A0A453ADA1 (Uncharacterized protein); A0A453C316 (Uncharacterized protein); A0A453C8Y1 (Uncharacterized protein); A0A453CAY0 (FAS1 domain-containing protein); A0A453GY53 (Uncharacterized protein); A0A453GZR8 (Ferredoxin); A0A453GZY5 (Pyr_redox_2 domain-containing protein); A0A453H964 (Uncharacterized protein); A0A453HGK4 (Rieske domain-containing protein); A0A453HIL3 (Uncharacterized protein); A0A453HK29 (Uncharacterized protein); A0A453J0A8 (Rieske domain-containing protein); A0A453J7T8 (Uncharacterized protein); A0A453J7U8 (Uncharacterized protein); A0A453LYY6 (Pyr_redox_2 domain-containing protein); A0A453M5Q3 (Rieske domain-containing protein); A0A453M5V1 (Uncharacterized protein); A0A453MDL6 (Ferredoxin); A0A453PGH9 (FAS1 domain-containing protein); A0A453PVA8 (Rieske domain-containing protein); A0A453QW20 (Rieske domain-containing protein); A0A453R428 (Oxidored_FMN domain-containing protein); A0A453RYE8 (Pyr_redox_2 domain-containing protein); A0A453T973 (Oxidored_FMN domain-containing protein)
Mixed, incl. Chlorophyllide a oxygenase [overall] activity, and Monodehydroascorbate reductase (NADH) activity: A0A452XDZ3 (Oxidored_FMN domain-containing protein); A0A452ZUF1 (2Fe-2S ferredoxin-type domain-containing protein); A0A453AD91 (Uncharacterized protein); A0A453C8Y1 (Uncharacterized protein); A0A453CAY0 (FAS1 domain-containing protein); A0A453GY53 (Uncharacterized protein); A0A453GZR8 (Ferredoxin); A0A453GZY5 (Pyr_redox_2 domain-containing protein); A0A453H964 (Uncharacterized protein); A0A453HGK4 (Rieske domain-containing protein); A0A453HIL3 (Uncharacterized protein); A0A453HK29 (Uncharacterized protein); A0A453J0A8 (Rieske domain-containing protein); A0A453J7T8 (Uncharacterized protein); A0A453J7U8 (Uncharacterized protein); A0A453LYY6 (Pyr_redox_2 domain-containing protein); A0A453M5Q3 (Rieske domain-containing protein); A0A453M5V1 (Uncharacterized protein); A0A453MDL6 (Ferredoxin); A0A453PVA8 (Rieske domain-containing protein); A0A453RYE8 (Pyr_redox_2 domain-containing protein); A0A453T973 (Oxidored_FMN domain-containing protein)
